Glycine and Serine Metabolism in Bartonella australis Aust NH1
Subsystem of EMBL GEMs Bartonella australis Aust NH1, a genome-scale metabolic model of Bartonella australis Aust NH1. It holds 6 reactions and 3 genes.
The model file names no subsystems; reactions are grouped by the subsystem or pathway that their identifiers have in BiGG, VMH, KEGG or MetaCyc, so a group may be only a fragment of its pathway.

reaction | equation | compartment | EC | gene rule | PMID
PGCD: Phosphoglycerate dehydrogenase | 3-Phospho-D-glycerate + Nicotinamide adenine dinucleotide -> 3-Phosphohydroxypyruvate + H+ + Nicotinamide adenine dinucleotide - reduced | cytosol | 1.1.1.95 | - | -
PSERT: Phosphoserine transaminase | 3-Phosphohydroxypyruvate + L-Glutamate -> 2-Oxoglutarate + O-Phospho-L-serine | cytosol | 2.6.1.52 | WP_041582883.1 | -
PSP_L: Phosphoserine phosphatase (L-serine) | H2O + O-Phospho-L-serine -> Phosphate + L-Serine | cytosol | 3.1.3.3 | - | -
GHMT2r: Glycine hydroxymethyltransferase, reversible | L-Serine + 5,6,7,8-Tetrahydrofolate <-> Glycine + H2O + 5,10-Methylenetetrahydrofolate | cytosol | 2.1.2.1 | WP_015397971.1 | -
GLYAT: Glycine C-acetyltransferase | Acetyl-CoA + Glycine <-> L-2-Amino-3-oxobutanoate + Coenzyme A | cytosol | 2.3.1.37 | - | -
SERD_L: L-serine deaminase | L-Serine -> Ammonium + Pyruvate | cytosol | 4.3.1.19 | WP_015397920.1 | -

Genes: WP_015397971.1, WP_041582883.1, WP_015397920.1